A KEGG organism pathway
Organism: Methanosphaera sp. ISO3-F5 (Prokaryotes > Archaea > Methanobacteriota > Methanosphaera)
The steps and any description are KEGG's general ones. This genome's genes are matched to them by orthology.

[Genes]
  rpoB (PXD04_00250): DNA-directed RNA polymerase subunit B [K03044; EC 2.7.7.6]
  PXD04_00245: DNA-directed RNA polymerase subunit B'' [K03045; EC 2.7.7.6]
  PXD04_00255: DNA-directed RNA polymerase subunit A' [K03041; EC 2.7.7.6]
  rpoA2 (PXD04_00260): DNA-directed RNA polymerase subunit A'' [K03042; EC 2.7.7.6]
  PXD04_08585: DNA-directed RNA polymerase subunit D [K03047; EC 2.7.7.6]
  PXD04_03440: DNA-directed RNA polymerase subunit L [K03056; EC 2.7.7.6]
  PXD04_06300: DNA-directed RNA polymerase [K03049; EC 2.7.7.6]
  PXD04_03490: RNA polymerase Rpb4 family protein [K03051; EC 2.7.7.6]
  PXD04_00235: DNA-directed RNA polymerase subunit H [K03053; EC 2.7.7.6]
  PXD04_08610: DNA-directed RNA polymerase subunit K [K03055; EC 2.7.7.6]
  PXD04_08605: DNA-directed RNA polymerase subunit N [K03058; EC 2.7.7.6]
  PXD04_01320: DNA-directed RNA polymerase subunit P [K03059; EC 2.7.7.6]

Name of this pathway: RNA polymerase - Methanosphaera sp. ISO3-F5
KEGG pathway meis03020
Class: Genetic Information Processing > Transcription
